# Pyruvate metabolism - Solibaculum mannosilyticum
KEGG pathway sman00620
Organism: Solibaculum mannosilyticum (Prokaryotes > Bacteria > Clostridia > Solibaculum)
The steps and any description are KEGG's general ones. This genome's genes are matched to them by orthology.
Only part of this genome's gene assignments is listed here.
Class: Metabolism > Carbohydrate metabolism

## Reactions
Pyruvate <=> Acetyl-CoA. 2 Reduced ferredoxin + Acetyl-CoA + CO2 + 2 H+ <=> 2 Oxidized ferredoxin + Pyruvate + CoA (R01196, EC 1.2.7.1, 1.2.7.11). Catalysed by 2-oxoglutarate/2-oxoacid ferredoxin oxidoreductase subunit alpha: C12CBH8_09070; 2-oxoglutarate/2-oxoacid ferredoxin oxidoreductase subunit beta: C12CBH8_09080; pyruvate-ferredoxin/flavodoxin oxidoreductase: nifJ2 (C12CBH8_22260).
Pyruvate <=> Acetyl-CoA. Pyruvate + CoA + Oxidized flavodoxin <=> Acetyl-CoA + CO2 + Reduced flavodoxin (R10866, EC 1.2.8.1). Catalysed by pyruvate-ferredoxin/flavodoxin oxidoreductase: nifJ2.
Pyruvate <=> Phosphoenolpyruvate. ATP + Pyruvate + Orthophosphate <=> AMP + Phosphoenolpyruvate + Diphosphate (R00206, EC 2.7.9.1). Catalysed by pyruvate, orthophosphate dikinase: ppdK (C12CBH8_00410).
Acetyl phosphate <=> Acetate. ATP + Acetate <=> ADP + Acetyl phosphate (R00315, EC 2.7.2.1). Catalysed by acetate kinase: ackA (C12CBH8_11170).
Phosphoenolpyruvate => Pyruvate. ATP + Pyruvate <=> ADP + Phosphoenolpyruvate (R00200, EC 2.7.1.40). Catalysed by pyruvate kinase: pyk (C12CBH8_09310).
Acetate <=> Acetyl adenylate. ATP + Acetate <=> Diphosphate + Acetyl adenylate (R00316, EC 6.2.1.1). Catalysed by acetyl-CoA synthetase: C12CBH8_08140.
Acetyl adenylate <=> Acetyl-CoA. Acetyl adenylate + CoA <=> AMP + Acetyl-CoA (R00236, EC 6.2.1.1). Catalysed by acetyl-CoA synthetase: C12CBH8_08140.
Acetyl-CoA => Malonyl-CoA. ATP + Acetyl-CoA + HCO3- <=> ADP + Orthophosphate + Malonyl-CoA (R00742, EC 6.4.1.2). Catalysed by acetyl-CoA carboxylase, biotin carboxylase subunit: accC (C12CBH8_04020); acetyl-CoA carboxylase carboxyl transferase subunit alpha: accA (C12CBH8_04040); acetyl-CoA carboxylase carboxyl transferase subunit beta: accD (C12CBH8_04030); acetyl-CoA carboxylase biotin carboxyl carrier protein: accB (C12CBH8_04000).
Phosphoenolpyruvate => Pyruvate. Nucleoside triphosphate + Pyruvate <=> NDP + Phosphoenolpyruvate (R02320, EC 2.7.1.40). Catalysed by pyruvate kinase: pyk.
Oxaloacetate <=> Phosphoenolpyruvate. GTP + Oxaloacetate <=> GDP + Phosphoenolpyruvate + CO2 (R00431, EC 4.1.1.32). Catalysed by phosphoenolpyruvate carboxykinase (GTP): pckG (C12CBH8_22630).
Oxaloacetate <=> Phosphoenolpyruvate. ITP + Oxaloacetate <=> IDP + Phosphoenolpyruvate + CO2 (R00726, EC 4.1.1.32). Catalysed by phosphoenolpyruvate carboxykinase (GTP): pckG.
Oxaloacetate => Pyruvate. Oxaloacetate + 2 Sodium cation <=> Pyruvate + CO2 + 2 Sodium cation (R12212, EC 7.2.4.2). Catalysed by oxaloacetate decarboxylase (Na+ extruding) subunit alpha: oadA (C12CBH8_07210); carboxybiotin decarboxylase: C12CBH8_11620.
(S)-Malate <=> Fumarate. (S)-Malate <=> Fumarate + H2O (R01082, EC 4.2.1.2). Catalysed by fumarate hydratase, class II: fumC (C12CBH8_20520).
(S)-Lactate <=> Pyruvate. (S)-Lactate + NAD+ <=> Pyruvate + NADH + H+ (R00703, EC 1.1.1.27). Catalysed by L-lactate dehydrogenase: ldh1_1 (C12CBH8_20510), ldh1_2 (C12CBH8_22720).
Methylglyoxal <=> (S)-Lactaldehyde. (S)-Lactaldehyde + NADP+ <=> Methylglyoxal + NADPH + H+ (R02260, EC 1.1.1.283). Catalysed by methylglyoxal/glyoxal reductase: dkgA (C12CBH8_05900).
(R)-S-Lactoylglutathione <=> Methylglyoxal. (R)-S-Lactoylglutathione <=> Glutathione + Methylglyoxal (R02530, EC 4.4.1.5). Catalysed by lactoylglutathione lyase: C12CBH8_12070.

## Modules complete in this genome
Phosphate acetyltransferase-acetate kinase pathway, acetyl-CoA => acetate (M00579)
Pyruvate oxidation, pyruvate => acetyl-CoA (M00307)
